Metabolic network rhea_TRYB2 of Trypanosoma brucei brucei (strain 927/4 GUTat10.1): one group of reactions.

- dihydroorotate oxidase (fumarate): (S)-dihydroorotate + fumarate <=> orotate + succinate [generic compartment 1]. Genes: Tb927.5.3830

Group: Oxidoreductases: acting on the CH-CH group of donors (EC 1.3)
